Siroheme biosynthesis in Helicocarpus griseus UAMH5409

Class: Porphyrin-containing compound metabolism. Proteins placed by automatic annotation (unreviewed entries).

Sub-pathway: sirohydrochlorin from precorrin-2
Step 1 of 1: precorrin-2 dehydrogenase (EC 1.3.1.76). Genes: AJ79_08980 (A0A2B7WNH7)
  precorrin-2 + NAD(+) = sirohydrochlorin + NADH + 2 H(+) [RHEA:15613]
